Acetyl-CoA biosynthesis in Bilophila wadsworthia 3_1_6

Class: Metabolic intermediate biosynthesis. Proteins placed by automatic annotation (unreviewed entries).

Sub-pathway: acetyl-CoA from acetate
Step 1 of 2: acetate kinase (EC 2.7.2.1). Genes: ackA (HMPREF0179_01624, E5Y611)
  acetate + ATP = acetyl phosphate + ADP [RHEA:11352]
Step 2 of 2: phosphate acetyltransferase (EC 2.3.1.8). Genes: HMPREF0179_01625 (E5Y612)
  acetyl-CoA + phosphate = acetyl phosphate + CoA [RHEA:19521]
